EMBL GEMs Kribbella flavida DSM 17836: Lysine metabolism
Organism: Kribbella flavida DSM 17836
6 reactions and 5 genes.
The model file names no subsystems; reactions are grouped by the subsystem or pathway that their identifiers have in BiGG, VMH, KEGG or MetaCyc, so a group may be only a fragment of its pathway.

reaction | equation | compartment | EC | gene rule | PMID
Lysine oxygenase | L-Lysine + O2 => CO2 + H+ + H2O + 5-Aminopentanamide | cytosol | 1.13.12.2 | - | -
APENTAMAH | H2O + 5-Aminopentanamide => 5-Aminopentanoate + Ammonia | cytosol | 3.5.1.30 | WP_012917901.1 | -
5-aminopentanoate:2-oxoglutarate aminotransferase | 2-Oxoglutarate + 5-Aminopentanoate <=> L-Glutamate + 5-Oxopentanoate | cytosol | 2.6.1.48 | - | -
Glutarate-semialdehyde:NAD+ oxidoreductase | H2O + NAD+ + 5-Oxopentanoate => 2 H+ + NADH + Glutarate | cytosol | 1.2.1.20 | WP_012921273.1 or WP_012921823.1 or WP_012924074.1 | -
Glutaryl-CoA synthetase | ATP + CoA + Glutarate => ADP + Phosphate + Glutaryl-CoA | cytosol | 6.2.1.6 | - | -
Glutaryl-CoA dehydrogenase (citosol) | FAD + H+ + Glutaryl-CoA => Crotonoyl-CoA + CO2 + FADH2 | cytosol | 1.3.99.7 | WP_012920631.1 | -